Protoheme biosynthesis in Methylobacterium currus

Class: Porphyrin-containing compound metabolism. Proteins placed by automatic annotation (unreviewed entries).

Sub-pathway: protoheme from protoporphyrin-IX
Step 1 of 1: protoporphyrin ferrochelatase (EC 4.98.1.1); coproporphyrin ferrochelatase (EC 4.99.1.9). Genes: hemH (DA075_19840, A0A2R4WMW8)
  heme b + 2 H(+) = protoporphyrin IX + Fe(2+) [RHEA:22584]
  Fe-coproporphyrin III + 2 H(+) = coproporphyrin III + Fe(2+) [RHEA:49572]
